One subsystem of EMBL GEMs Thermomicrobium roseum DSM 5159, a genome-scale metabolic model of Thermomicrobium roseum DSM 5159: 86 reactions and 52 genes.
The model file names no subsystems; reactions are grouped by the subsystem or pathway that their identifiers have in BiGG, VMH, KEGG or MetaCyc, so a group may be only a fragment of its pathway.

- AMP + ATP <-> 2 ADP in the cytosol. Adenylate kinase (EC 2.7.4.3), encoded by WP_015921928.1.
- AMP + GTP <-> ADP + GDP in the cytosol. Adentylate kinase (GTP) (EC 2.7.4.4), encoded by WP_015921928.1 or WP_081433446.1.
- ATP -> CAMP + Diphosphate in the cytosol. Adenylate cyclase (EC 4.6.1.1), encoded by WP_012642012.1.
- CAMP + H2O -> AMP + H+ in the cytosol. 3',5'-cyclic-nucleotide phosphodiesterase (EC 3.1.4.53), encoded by WP_015922369.1.
- Adenosine + ATP -> ADP + AMP + H+ in the cytosol. Adenosine kinase (EC 2.7.1.74), encoded by WP_015921928.1.
- ADPribose + H2O -> AMP + 2 H+ + Alpha-D-Ribose 5-phosphate in the cytosol. ADPribose diphosphatase (EC 3.6.1.13), encoded by WP_012642920.1 or WP_015922140.1 or WP_015922166.1.
- 2 ATP + H+ -> P1,P4-Bis(5'-adenosyl) tetraphosphate + Diphosphate in the cytosol. Ap4A synthetase (EC 2.7.7), encoded by WP_012642254.1.
- P1,P4-Bis(5'-adenosyl) tetraphosphate + H2O -> 2 ADP + 2 H+ in the cytosol. Ap4A hydrolase (EC 3.6.1.41), encoded by WP_012643108.1 or WP_052294053.1.
- ATP + H+ + H2O -> ITP + Ammonium in the cytosol. ATP amine hydrolysis (spontaneous) (EC 3.5.4.18), spontaneous (no gene).
- AMP + ITP <-> ADP + IDP in the cytosol. Adentylate kinase (ITP), encoded by WP_015921928.1.
- H2O + ITP -> H+ + IDP + Phosphate in the cytosol. Nucleoside-triphosphatase (ITP) (EC 3.6.1.5), encoded by WP_012643115.1.
- H2O + ITP -> H+ + IMP + Diphosphate in the cytosol. Nucleoside triphosphate pyrophosphorylase (itp) (EC 3.6.1.8), encoded by WP_012642129.1 or WP_012642237.1.
- Cytosine + H+ + H2O -> Ammonium + Uracil in the cytosol. Cytosine deaminase (EC 3.5.4.1), encoded by WP_015922787.1.
- Deoxyuridine + Phosphate <-> 2-Deoxy-D-ribose 1-phosphate + Uracil in the cytosol. Deoxyuridine phosphorylase (EC 2.4.2.4), encoded by WP_012641608.1.
- Deoxyadenosine + Phosphate <-> 2-Deoxy-D-ribose 1-phosphate + Adenine in the cytosol. Purine-nucleoside phosphorylase (Deoxyadenosine) (EC 2.4.2.1), encoded by WP_012641608.1.
- Deoxyguanosine + Phosphate <-> 2-Deoxy-D-ribose 1-phosphate + Guanine in the cytosol. Purine-nucleoside phosphorylase (Deoxyguanosine) (EC 2.4.2.4), encoded by WP_012641608.1.
- Deoxyinosine + Phosphate <-> 2-Deoxy-D-ribose 1-phosphate + Hypoxanthine in the cytosol. Purine-nucleoside phosphorylase (Deoxyinosine) (EC 2.4.2.4), encoded by WP_012641608.1.
- Phosphate + Thymidine <-> 2-Deoxy-D-ribose 1-phosphate + Thymine in the cytosol. Thymidine phosphorylase (EC 2.4.2.4), encoded by WP_012641608.1.
- H2O + Hypoxanthine + NAD+ -> H+ + NADH + Xanthine in the cytosol. Hypoxanthine dehydrogenase (EC 1.17.1.4), encoded by WP_012642544.1 or WP_015922164.1.
- Phosphate + Xanthosine <-> Alpha-D-Ribose 1-phosphate + Xanthine in the cytosol. Purine-nucleoside phosphorylase (Xanthosine) (EC 2.4.2.1), encoded by WP_012641608.1.
- Adenosine + Phosphate <-> Adenine + Alpha-D-Ribose 1-phosphate in the cytosol. Purine-nucleoside phosphorylase (Adenosine) (EC 2.4.2.1), encoded by WP_012641608.1.
- Adenine + H+ + H2O -> Hypoxanthine + Ammonium in the cytosol. Adenine deaminase (EC 3.5.4.2), encoded by WP_015922142.1.
- Hypoxanthine + 5-Phospho-alpha-D-ribose 1-diphosphate -> IMP + Diphosphate in the cytosol. Hypoxanthine phosphoribosyltransferase (Hypoxanthine) (EC 2.4.2.8), encoded by WP_012643103.1 or WP_081433371.1.
- Inosine + Phosphate <-> Hypoxanthine + Alpha-D-Ribose 1-phosphate in the cytosol. Purine-nucleoside phosphorylase (Inosine) (EC 2.4.2.15), encoded by WP_012641608.1.
- Guanosine + Phosphate <-> Guanine + Alpha-D-Ribose 1-phosphate in the cytosol. Purine-nucleoside phosphorylase (Guanosine) (EC 2.4.2.15), encoded by WP_012641608.1.
- Guanine + 5-Phospho-alpha-D-ribose 1-diphosphate -> GMP + Diphosphate in the cytosol. Guanine phosphoribosyltransferase (EC 2.4.2.8), encoded by WP_012643103.1 or WP_081433371.1.
- ATP + GMP <-> ADP + GDP in the cytosol. Guanylate kinase (GMP:ATP) (EC 2.7.4.8), encoded by WP_081433446.1.
- H2O + NAD+ + Xanthine -> H+ + NADH + Urate in the cytosol. Xanthine dehydrogenase (EC 1.17.1.4), encoded by WP_012642544.1 or WP_015922164.1.
- H+ + NADH + O2 + Uracil -> NAD+ + Ureidoacrylate peracid in the cytosol. Pyrimidine oxygenase, encoded by WP_012642685.1 and WP_052294071.1.
- H2O + Ureidoacrylate peracid -> Carbamate + H+ + Peroxyaminoacrylate in the cytosol. Peroxyureidoacrylate hydrolase (EC 3.5.1.110), encoded by WP_012642574.1.
- Carbamate + 2 H+ -> CO2 + Ammonium in the cytosol. Carbamate deaminase (EC 4.2.1.104), spontaneous (no gene).
- NADH + Peroxyaminoacrylate -> 3-Aminoacrylate + H2O + NAD+ in the cytosol. Peroxyaminoacrylate reductase, encoded by WP_012642252.1.
- 3-Aminoacrylate + H+ + H2O -> Malonate semialdehyde + Ammonium in the cytosol. 3-aminoacrylate hydrolase (EC 3.5.1.-), encoded by WP_012641964.1.
- 5-Phospho-alpha-D-ribose 1-diphosphate + Uracil -> Diphosphate + UMP in the cytosol. Uracil phosphoribosyltransferase (EC 2.4.2.9), encoded by WP_012642886.1.
- H2O + UMP -> Phosphate + Uridine in the cytosol. 5'-nucleotidase (UMP) (EC 3.1.3.5), encoded by WP_052294081.1.
- ATP + UMP <-> ADP + UDP in the cytosol. UMP kinase (EC 2.7.4.4), encoded by WP_012641843.1 or WP_015921962.1.
- ATP + CMP <-> ADP + CDP in the cytosol. Cytidylate kinase (CMP) (EC 2.7.4.25), encoded by WP_012641843.1.
- ATP + CDP <-> ADP + CTP in the cytosol. Nucleoside-diphosphate kinase (ATP:CDP) (EC 2.7.4.6), encoded by WP_015922712.1.
- CTP + H2O -> CDP + H+ + Phosphate in the cytosol. Nucleoside-triphosphatase (CTP) (EC 3.6.1.5), encoded by WP_012643115.1.
- CDP + H+ + Phosphoenolpyruvate -> CTP + Pyruvate in the cytosol. Pyruvate kinase(4) (EC 2.7.1.40), encoded by WP_081433450.1.
- CTP + H2O -> CMP + H+ + Diphosphate in the cytosol. Nucleoside triphosphate pyrophosphorylase (ctp) (EC 3.6.1.8), encoded by WP_012642237.1 or WP_012642920.1.
- CDP + Reduced thioredoxin -> DCDP + H2O + Oxidized thioredoxin in the cytosol. Ribonucleoside-diphosphate reductase (CDP) (EC 1.17.4.1), encoded by WP_015921913.1 or WP_015922177.1 or WP_015922757.1 or (WP_015922357.1 and WP_015922358.1).
- ATP + DCMP <-> ADP + DCDP in the cytosol. Cytidylate kinase (dCMP) (EC 2.7.4.25), encoded by WP_012641843.1.
- ATP + DCDP <-> ADP + DCTP in the cytosol. Nucleoside-diphosphate kinase (ATP:dCDP) (EC 2.7.4.6), encoded by WP_015922712.1.
- DCTP + H+ + H2O -> DUTP + Ammonium in the cytosol. DCTP deaminase (EC 3.5.4.13), encoded by WP_012641950.1 or WP_012642383.1.
- ATP + DUDP <-> ADP + DUTP in the cytosol. Nucleoside-diphosphate kinase (ATP:dUDP) (EC 2.7.4.6), encoded by WP_015922712.1.
- DCTP + H2O -> DCMP + H+ + Diphosphate in the cytosol. Nucleoside triphosphate pyrophosphorylase (dctp) (EC 3.6.1.65), encoded by WP_012642237.1 or WP_012642920.1.
- DCMP + H2O -> Deoxycytidine + Phosphate in the cytosol. 5'-nucleotidase (dCMP) (EC 3.1.3.89), encoded by WP_012642664.1.
- CDP + Glutaredoxin (reduced) -> DCDP + Glutaredoxin (oxidized) + H2O in the cytosol. Ribonucleoside-diphosphate reductase (CDP) (glutaredoxin), no gene assigned.
- 2 GTP -> 2 Diphosphate + Cyclic diguanosine monophosphate in the cytosol. Diguanylate cyclase, encoded by WP_012641679.1 or WP_012642567.1 or WP_012643061.1 or WP_012643069.1 or WP_015922369.1 or WP_015922504.1 or WP_052294067.1 or WP_052294093.1.
- GTP + 2 H2O -> GMP + 2 H+ + 2 Phosphate in the cytosol. GTP diphosphohydrolase (EC 3.6.1.5), encoded by WP_081433447.1.
- GTP + H+ + H2O -> Ammonium + XTP in the cytosol. GTP amine hydrolysis (spontaneous), spontaneous (no gene).
- H2O + XTP -> H+ + Diphosphate + Xanthosine 5'-phosphate in the cytosol. Nucleoside triphosphate pyrophosphorylase (xtp) (EC 3.6.1.66), encoded by WP_012642129.1.
- H2O + Inosine -> Hypoxanthine + D-Ribose in the cytosol. Inosine hydrolase (EC 3.2.2.8), encoded by WP_041436612.1.
- H2O + 5-Phosphoguanylyl(3->5)guanosine -> 2 GMP + H+ in the cytosol. Linear diguanylate phosphodiesterase, no gene assigned.
- ATP + GDP <-> ADP + GTP in the cytosol. Nucleoside-diphosphate kinase (ATP:GDP) (EC 2.7.4.6), encoded by WP_015922712.1.
- ATP + UDP <-> ADP + UTP in the cytosol. Nucleoside-diphosphate kinase (ATP:UDP) (EC 2.7.4.6), encoded by WP_015922712.1.
- H2O + UTP -> H+ + Diphosphate + UMP in the cytosol. Nucleoside triphosphate pyrophosphorylase (utp) (EC 3.6.1.8), encoded by WP_012642237.1.
- ATP + H+ + Nicotinate D-ribonucleotide <-> Deamino-NAD+ + Diphosphate in the cytosol. Nicotinate-nucleotide adenylyltransferase (EC 2.7.7.18), encoded by WP_012642047.1.
- DUMP + H2O -> Deoxyuridine + Phosphate in the cytosol. 5'-nucleotidase (dUMP) (EC 3.1.3.89), encoded by WP_012642664.1 or WP_052294081.1.
- GTP + H2O -> GDP + H+ + Phosphate in the cytosol. Nucleoside-triphosphatase (GTP) (EC 3.6.5.6), encoded by WP_012643115.1.
- GTP + H2O -> GMP + H+ + Diphosphate in the cytosol. Nucleoside triphosphate pyrophosphorylase (gtp) (EC 3.6.1.8), encoded by WP_012642237.1.
- ATP + H2O -> AMP + H+ + Diphosphate in the cytosol. Nucleoside triphosphate pyrophosphorylase (atp) (EC 3.6.1.8), encoded by WP_012642237.1.
- H+ + Phosphoenolpyruvate + UDP -> Pyruvate + UTP in the cytosol. Pyruvate kinase(2) (EC 2.7.1.40), encoded by WP_081433450.1.
- GDP + H+ + Phosphoenolpyruvate -> GTP + Pyruvate in the cytosol. Pyruvate kinase(3) (EC 2.7.1.40), encoded by WP_081433450.1.
- ADP + Reduced thioredoxin -> DADP + H2O + Oxidized thioredoxin in the cytosol. Ribonucleoside-diphosphate reductase (ADP) (EC 1.17.4.1), encoded by WP_015921913.1 or WP_015922177.1 or WP_015922757.1 or (WP_015922357.1 and WP_015922358.1).
- ATP + DAMP <-> ADP + DADP in the cytosol. Deoxyadenylate kinase (EC 2.7.4.3), encoded by WP_012641463.1 or WP_015921928.1.
- ATP + DADP <-> ADP + DATP in the cytosol. Nucleoside-diphosphate kinase (ATP:dADP) (EC 2.7.4.6), encoded by WP_015922712.1.
- DATP + H+ + H2O -> DITP + Ammonium in the cytosol. DATP amine hydrolysis (spontaneous), spontaneous (no gene).
- DITP + H2O -> DIMP + H+ + Diphosphate in the cytosol. Nucleoside triphosphate pyrophosphorylase (ditp) (EC 3.6.1.66), encoded by WP_012642129.1 or WP_012642237.1.
- DIMP + H2O -> Deoxyinosine + Phosphate in the cytosol. 5'-nucleotidase (dIMP), encoded by WP_012642664.1.
- DATP + H2O -> DAMP + H+ + Diphosphate in the cytosol. Nucleoside triphosphate pyrophosphorylase (datp) (EC 3.6.1.19), encoded by WP_012642237.1.
- DAMP + H2O -> Deoxyadenosine + Phosphate in the cytosol. 5'-nucleotidase (dAMP) (EC 3.1.3.89), encoded by WP_012642664.1.
- GDP + Reduced thioredoxin -> DGDP + H2O + Oxidized thioredoxin in the cytosol. Ribonucleoside-diphosphate reductase (GDP) (EC 1.17.4.1), encoded by WP_015921913.1 or WP_015922177.1 or WP_015922757.1 or (WP_015922357.1 and WP_015922358.1).
- ATP + DGMP <-> ADP + DGDP in the cytosol. Deoxyguanylate kinase (dGMP:ATP) (EC 2.7.4.8), encoded by WP_081433446.1.
- ATP + DGDP <-> ADP + DGTP in the cytosol. Nucleoside-diphosphate kinase (ATP:dGDP) (EC 2.7.4.6), encoded by WP_015922712.1.
- DGTP + H2O -> DGMP + H+ + Diphosphate in the cytosol. Nucleoside triphosphate pyrophosphorylase (dgtp) (EC 3.6.1.19), encoded by WP_012642237.1.
- DGMP + H2O -> Deoxyguanosine + Phosphate in the cytosol. 5'-nucleotidase (dGMP) (EC 3.1.3.89), encoded by WP_012642664.1.
- DGTP + H2O -> Deoxyguanosine + Inorganic triphosphate in the cytosol. Nucleoside triphosphate tripolyhydrolase (EC 3.1.5.1), encoded by WP_041435914.1.
- Reduced thioredoxin + UDP -> DUDP + H2O + Oxidized thioredoxin in the cytosol. Ribonucleoside-diphosphate reductase (UDP) (EC 1.17.4.1), encoded by WP_015921913.1 or WP_015922177.1 or WP_015922757.1 or (WP_015922357.1 and WP_015922358.1).
- ATP + DUMP <-> ADP + DUDP in the cytosol. Uridylate kinase (dUMP) (EC 2.7.4.9), encoded by WP_012641614.1 or WP_012641843.1 or WP_015921962.1.
- H2O + Xanthosine -> D-Ribose + Xanthine in the cytosol. Xanthosine hydrolase (EC 3.2.2.1), encoded by WP_041436612.1.
- ATP + DTMP <-> ADP + DTDP in the cytosol. DTMP kinase (EC 2.7.4.9), encoded by WP_012641614.1.
- ATP + DTDP <-> ADP + DTTP in the cytosol. Nucleoside-diphosphate kinase (ATP:dTDP) (EC 2.7.4.6), encoded by WP_015922712.1.
- DTTP + H2O -> DTMP + H+ + Diphosphate in the cytosol. Nucleoside triphosphate pyrophosphorylase (dttp) (EC 3.6.1.19), encoded by WP_012642237.1.
- DTMP + H2O -> Phosphate + Thymidine in the cytosol. 5'-nucleotidase (dTMP) (EC 3.1.3.89), encoded by WP_012642664.1 or WP_052294081.1.

Genes: WP_012641964.1, WP_015922142.1, WP_015921928.1, WP_081433446.1, WP_012642012.1, WP_012642920.1, WP_015922140.1, WP_015922166.1, WP_012643108.1, WP_052294053.1, WP_012642254.1, WP_015922787.1, WP_012641843.1, WP_012641463.1, WP_012641950.1, WP_012642383.1, WP_012641679.1, WP_012642567.1, WP_012643061.1, WP_012643069.1, WP_015922369.1, WP_015922504.1, WP_052294067.1, WP_052294093.1, WP_012641614.1, WP_012641608.1, WP_081433447.1, WP_012643103.1, WP_081433371.1, WP_012642544.1, WP_015922164.1, WP_041436612.1, WP_015922712.1, WP_012642047.1, WP_012642664.1, WP_052294081.1, WP_012643115.1, WP_012642237.1, WP_012642129.1, WP_041435914.1, WP_012642252.1, WP_081433450.1, WP_012642685.1, WP_052294071.1, WP_015921913.1, WP_015922177.1, WP_015922757.1, WP_015922357.1, WP_015922358.1, WP_015921962.1, WP_012642886.1, WP_012642574.1

Subsystem: Nucleotide Salvage Pathway